GMP biosynthesis in Haloferax sulfurifontis ATCC BAA-897

Class: Purine metabolism. Proteins placed by automatic annotation (unreviewed entries).

Sub-pathway: GMP from XMP (L-Gln route)
Step 1 of 1: GMP synthase (glutamine-hydrolyzing) (EC 6.3.5.2). Genes: guaAA (C441_14821, M0HZQ2), guaAB (C441_12045, M0I535)
  XMP + L-glutamine + ATP + H2O = GMP + L-glutamate + AMP + diphosphate + 2 H(+) [RHEA:11680]
